FAD biosynthesis in Rhabdonatronobacter sediminivivens

Class: Cofactor biosynthesis. Proteins placed by automatic annotation (unreviewed entries).

Sub-pathway: FAD from FMN
Step 1 of 1: FAD synthase (EC 2.7.7.2); riboflavin kinase (EC 2.7.1.26). Genes: HUK65_11745 (A0A7Z0I0F9)
  FMN + ATP + H(+) = FAD + diphosphate [RHEA:17237]
  riboflavin + ATP = FMN + ADP + H(+) [RHEA:14357]
